# Multi-process regulation > RAM (Regulation of Ace2 and Morphogenesis) signalling > protein kinase component (NDR)

Organism: Aegilops tauschii
Source: MapMan bin assignment (PLAZA 5.0)

Genes assigned to this bin (4):
AET1Gv20300800, AET1Gv20398100, AET1Gv20798400, AET3Gv20242300

Identifier: 27.12.1
Parent bin: Multi-process regulation > RAM (Regulation of Ace2 and Morphogenesis) signalling
